Clusters of the STRING functional association network
Organism: Escherichia coli O157:H7 str. Sakai

Mixed, incl. Excisionase-like, and Integrase, lambda-type, N-terminal DNA-binding: ECs1757, ECs1758, ECs1759, ECs1760, ECs1761
Mixed, incl. Excisionase-like, and Replication protein P: ECs1609, ECs1610, ECs1611, ECs1612, ECs1613, ECs1614
Mixed, incl. Protein of unknown function (DUF1327), and Lysozyme activity: ECs2257, ECs2258, ECs2259, ECs2260, ECs2261
Mixed, incl. Phage lysozyme, and Bacteriophage Rz lysis protein: ECs2184, ECs2185, ECs2186, ECs2187, ECs2188
Carbon utilization: ECs4233, ECs4234, ECs4235, ECs4236, ECs4237
Mostly uncharacterized, incl. Antitermination protein Q, and His-Me finger superfamily: ECs1962, ECs1963, ECs1964, ECs1965, ECs1966, ECs3500, ECs3501, ECs3502, ECs3503, ECs3504, ECs3505, ECs3506
Mixed, incl. Antitermination protein Q, and His-Me finger superfamily: ECs3500, ECs3501, ECs3502, ECs3503, ECs3504
Mixed, incl. Bacteriophage ES18, Gp24, and Bacteriophage P21 holin S: ECs1962, ECs1963, ECs1964, ECs1965, ECs1966
Mixed, incl. LexA-like, and Entry into host: ECs0271, ECs0272, ECs0273, ECs0274, ECs0275, ECs0276, ECs0277, ECs0278, ECs0279, ECs0280, ECs0281, ECs2766
Mixed, incl. Phage tail collar domain superfamily, and Bacteriophage T4, Gp38, tail fibre assembly: ECs0277, ECs0278, ECs0279, ECs0280, ECs0281
Mixed, incl. Protein of unknown function (DUF826), and Protein of unknown function (DUF1378): ECs2968, ECs2969, ECs2970, ECs2971, ECs2972
Mostly uncharacterized, incl. NinF protein, and NinB protein: ECs2975, ECs2976, ECs2977, ECs2978, ECs2979, ECs2980, ECs2981, ECs2982, ECs2983, ECs2984, ECs2985, ECs2986, ECs2987, ECs2988, ECs2989
Mixed, incl. NinF protein, and NinB protein: ECs2975, ECs2976, ECs2977, ECs2978, ECs2979, ECs2980, ECs2981, ECs2982, ECs2983
Double-strand break repair, and Prokaryotic N-terminal methylation site: ECs3676, ECs3677, ECs3678, ECs3679, ECs3680, ECs3681, ECs3682, ECs3683
Mixed, incl. Replication protein P, and Bacteriophage replication protein O: ECs2984, ECs2985, ECs2986, ECs2987, ECs2988
Enterochelin esterase activity, and Transposition, DNA-mediated: ECs1371, ECs1372, ECs1373, ECs1374, ECs1375
Mostly uncharacterized, incl. NinB protein, and P22AR C-terminal domain: ECs1187, ECs1188, ECs1189, ECs1191, ECs1192, ECs1193, ECs1194, ECs1195, ECs1196, ECs1197, ECs1198, ECs1199, ECs1200, ECs1201, ECs1202, ECs1203, ECs1204
Mostly uncharacterized, incl. NinB protein, and P22AR C-terminal domain: ECs1193, ECs1194, ECs1195, ECs1196, ECs1197, ECs1198, ECs1199, ECs1200, ECs1201, ECs1202, ECs1203
Mixed, incl. P22AR C-terminal domain, and Bacteriophage 933W, GpQ: ECs1198, ECs1199, ECs1200, ECs1201, ECs1202, ECs1203
Mixed, incl. NinB protein, and DNA N-6-adenine-methyltransferase: ECs1193, ECs1194, ECs1195, ECs1196, ECs1197
Mixed, incl. Transcription activator CII, and Infection with Mycobacterium tuberculosis: ECs1187, ECs1188, ECs1189, ECs1191, ECs1192
Mostly uncharacterized, incl. Lambda repressor-like, DNA-binding domain superfamily, and Entry into host: ECs2004, ECs2005, ECs2468, ECs2587, ECs3402, ECs4067, ECs4943, ECs4944, ECs4945, ECs4946, ECs4947, ECs4948, ECs4949, ECs4950, ECs4951, ECs4952, ECs4953, ECs4954, ECs4955, ECs4956, ECs4957, ECs4958, ECs4959, ECs4960, ECs4961, ECs4962, ECs4963, ECs4964, ECs4965, ECs4966, ECs4967, ECs4968, ECs4969, ECs4970, ECs4971, ECs4972, ECs4973, ECs4974, ECs4975, ECs4976, ECs4977, ECs4978, ECs4979, ECs4980, ECs4981, ECs4982, ECs4983, ECs4984, ECs4985, ECs4986, ECs4987, ECs4988, ECs4989
Mostly uncharacterized, incl. Lambda repressor-like, DNA-binding domain superfamily, and Entry into host: ECs4943, ECs4944, ECs4945, ECs4946, ECs4947, ECs4948, ECs4949, ECs4950, ECs4951, ECs4952, ECs4953, ECs4954, ECs4955, ECs4956, ECs4957, ECs4958, ECs4959, ECs4960, ECs4961, ECs4962, ECs4963, ECs4964, ECs4965, ECs4966, ECs4967, ECs4968, ECs4969, ECs4970, ECs4971, ECs4972, ECs4973, ECs4974, ECs4975, ECs4976, ECs4977, ECs4978, ECs4979, ECs4980, ECs4981, ECs4982, ECs4983, ECs4984, ECs4985, ECs4986, ECs4987, ECs4988, ECs4989
Mostly uncharacterized, incl. Entry into host, and Phage MuF, C-terminal domain: ECs4960, ECs4967, ECs4968, ECs4969, ECs4970, ECs4971, ECs4972, ECs4973, ECs4974, ECs4975, ECs4976, ECs4977, ECs4978, ECs4979, ECs4980, ECs4981, ECs4982, ECs4983, ECs4984, ECs4985, ECs4986, ECs4987, ECs4988, ECs4989
Mostly uncharacterized, incl. Phage MuF, C-terminal domain, and Bacteriophage Mu, GpT: ECs4960, ECs4967, ECs4968, ECs4969, ECs4970, ECs4971, ECs4972, ECs4973, ECs4974, ECs4976, ECs4982, ECs4983, ECs4984, ECs4985, ECs4986, ECs4987, ECs4988, ECs4989
Mixed, incl. Phage MuF, C-terminal domain, and Bacteriophage Mu, GpT: ECs4960, ECs4967, ECs4968, ECs4969, ECs4970, ECs4971, ECs4972, ECs4973, ECs4974, ECs4976
Mixed, incl. Phage MuF, C-terminal domain, and Winged helix DNA-binding domain superfamily: ECs4967, ECs4968, ECs4969, ECs4970, ECs4971
Mixed, incl. Entry into host: ECs4983, ECs4984, ECs4985, ECs4986, ECs4987
Mixed, incl. Tail sheath protein, C-terminal domain: ECs4975, ECs4977, ECs4978, ECs4979, ECs4980
Mostly uncharacterized, incl. DNA protection, and Phage lysozyme: ECs4943, ECs4944, ECs4945, ECs4946, ECs4947, ECs4948, ECs4949, ECs4950, ECs4951, ECs4952, ECs4953, ECs4954, ECs4955, ECs4956, ECs4957, ECs4958, ECs4959, ECs4961, ECs4962
Mostly uncharacterized, incl. DNA protection, and Winged helix-turn-helix DNA-binding: ECs4944, ECs4945, ECs4946, ECs4947, ECs4948, ECs4949, ECs4950, ECs4951, ECs4952, ECs4953, ECs4954, ECs4955
Mixed, incl. DNA protection: ECs4948, ECs4949, ECs4950, ECs4951, ECs4952
Mixed, incl. Protein alkylation, and DNA methylase N-4/N-6: ECs3215, ECs4129, ECs4130, ECs4131, ECs4132, ECs4133, ECs4134, ECs4135
Mixed, incl. Phage lysozyme, and Homeobox-like domain superfamily: ECs4957, ECs4958, ECs4959, ECs4961, ECs4962
Mixed, incl. Winged helix-turn-helix DNA-binding, and Protein of unknown function DUF1266: ECs2004, ECs2005, ECs2468, ECs2587, ECs3402, ECs4067
Mostly uncharacterized, incl. Integrase, DNA-binding domain, and DNA replication, synthesis of RNA primer: ECs0136, ECs0288, ECs0299, ECs0300, ECs0301, ECs0302, ECs0303, ECs0461, ECs0462, ECs0463, ECs1299, ECs1301, ECs1302, ECs1564, ECs1565, ECs1574, ECs1575, ECs1576, ECs1577, ECs1578, ECs1579, ECs1580, ECs1581, ECs1582, ECs1583, ECs1584, ECs1585, ECs1586, ECs1587, ECs1588, ECs1589, ECs1590, ECs1591, ECs1592, ECs1593, ECs1594, ECs1595, ECs1596, ECs1597, ECs1598, ECs1599, ECs1724, ECs3189, ECs3513, ECs3843, ECs3859, ECs5253, ECs5301
Mostly uncharacterized, incl. Transposase (putative), YhgA-like, and HNH endonuclease: ECs0136, ECs0288, ECs0461, ECs0462, ECs0463, ECs1301, ECs1564, ECs1565, ECs1585, ECs1586, ECs1587, ECs1588, ECs1589, ECs1590, ECs1591, ECs1592, ECs1593, ECs1594, ECs1595, ECs1596, ECs1597, ECs1598, ECs1599, ECs1724, ECs3189, ECs3859, ECs5301
Mostly uncharacterized, incl. Phage capsid, and Prohead protease: ECs1585, ECs1586, ECs1587, ECs1588, ECs1589, ECs1590, ECs1591, ECs1592, ECs1593, ECs1594, ECs1595, ECs1596, ECs1597, ECs1598, ECs1599
Mixed, incl. Phage capsid, and Prohead protease: ECs1590, ECs1591, ECs1592, ECs1595, ECs1597, ECs1598
Mixed, incl. Single-stranded DNA-binding protein, and PerC transcriptional activator: ECs1585, ECs1586, ECs1587, ECs1588, ECs1589
